Homologous recombination - Pseudomonas abietaniphila
KEGG pathway pabn03440
Organism: Pseudomonas abietaniphila (Prokaryotes > Bacteria > other Gammaproteobacteria > Pseudomonas)
Derived from the reference map by orthology, which does not show that the pathway is active here.
Only part of this genome's gene assignments is listed here.
Class: Genetic Information Processing > Replication and repair

Homologous recombination (HR) is essential for the accurate repair of DNA double-strand breaks (DSBs), potentially lethal lesions. HR takes place in the late S-G2 phase of the cell cycle and involves the generation of a single-stranded region of DNA, followed by strand invasion, formation of a Holliday junction, DNA synthesis using the intact strand as a template, branch migration and resolution. It is investigated that RecA/Rad51 family proteins play a central role. The breast cancer susceptibility protein Brca2 and the RecQ helicase BLM (Bloom syndrome mutated) are tumor suppressors that maintain genome integrity, at least in part, through HR.

## Genes
pnp (ABDX87_17825): polyribonucleotide nucleotidyltransferase [K00962; EC 2.7.7.8]
ruvC (ABDX87_20255): crossover junction endodeoxyribonuclease RuvC [K01159; EC 3.1.21.10]
polA (ABDX87_13435): DNA polymerase I [K02335; EC 2.7.7.7]
dnaE (ABDX87_19735): DNA polymerase III subunit alpha [K02337; EC 2.7.7.7]
dnaN (ABDX87_13790): DNA polymerase III subunit beta [K02338; EC 2.7.7.7]
dnaX (ABDX87_04575): DNA polymerase III subunit gamma/tau [K02343; EC 2.7.7.7]
recA (ABDX87_20090): recombination protein RecA [K03553]
recX (ABDX87_20095): regulatory protein [K03565]
recO (ABDX87_07825): DNA repair protein RecO (recombination protein O) [K03584]
recN (ABDX87_17710): DNA repair protein RecN (Recombination protein N) [K03631]
recG (ABDX87_14355): ATP-dependent DNA helicase RecG [K03655; EC 5.6.2.4]
recJ (ABDX87_19370): single-stranded-DNA-specific exonuclease [K07462; EC 3.1.-.-]
